NAD(+) biosynthesis in Porphyromonas uenonis 60-3

Class: Cofactor biosynthesis. Proteins placed by automatic annotation (unreviewed entries).

Sub-pathway: iminoaspartate from L-aspartate (oxidase route)
Step 1 of 1: L-aspartate oxidase (EC 1.4.3.16). Genes: nadB (PORUE0001_0658, C2MBI0)
  L-aspartate + O2 = iminosuccinate + H2O2 [RHEA:25876]

Sub-pathway: nicotinate D-ribonucleotide from quinolinate
Step 1 of 1: nicotinate-nucleotide diphosphorylase (carboxylating) (EC 2.4.2.19). Genes: nadC (PORUE0001_0657, C2MBH9)
  nicotinate beta-D-ribonucleotide + CO2 + diphosphate = quinolinate + 5-phospho-alpha-D-ribose 1-diphosphate + 2 H(+) [RHEA:12733]

Sub-pathway: deamido-NAD(+) from nicotinate D-ribonucleotide
Step 1 of 1: nicotinate-nucleotide adenylyltransferase (EC 2.7.7.18). Genes: nadD (PORUE0001_0694, C2MBL0)
  nicotinate beta-D-ribonucleotide + ATP + H(+) = deamido-NAD(+) + diphosphate [RHEA:22860]

Sub-pathway: NAD(+) from deamido-NAD(+) (L-Gln route)
Step 1 of 1: NAD(+) synthase (glutamine-hydrolyzing) (EC 6.3.5.1). Genes: nadE (PORUE0001_0441, C2MDB9)
  deamido-NAD(+) + L-glutamine + ATP + H2O = L-glutamate + AMP + diphosphate + NAD(+) + H(+) [RHEA:24384]

Not placed at a step:
Other members. Genes: nadA (PORUE0001_0656, C2MBH8)
